Inflorescence development

Organism: Jatropha curcas
Source: Plant Reactome R-JCU-8934088; GO: inflorescence development (GO:0010229)

Inferred computationally, by protein orthology, from the curated rice pathway; names of forms and residue numbers follow that pathway's proteins.

Parent pathway: Reproductive structure development
Contains the pathways:
- Long day regulated expression of florigens
- Short day regulated expression of florigens
- Transition from vegetative to reproductive shoot apical meristem

Genes (sub-pathways included) (63): JcCA0022141.10, JcCA0025111.20, JcCA0040481.10, JcCA0044231.10, JcCA0062081.20, JcCA0071361.10, JcCA0075511.30, JcCA0080851.10, JcCA0103851.10, JcCA0120171.10, JcCA0139601.10, JcCA0141551.10, JcCA0142811.10, JcCA0146861.10, JcCA0152621.10, JcCA0155091.10, JcCA0216321.10, JcCA0230831.10, JcCA0246841.10, JcCA0251011.10, JcCA0259521.10, JcCB0001131.10, JcCB0004021.10, JcCB0009651.10, JcCB0023791.20, JcCB0023821.10, JcCB0055861.10, JcCB0058681.10, JcCB0065091.10, JcCB0076221.10, JcCB0096311.10, JcCB0100181.10, JcCB0103641.10, JcCB0104791.10, JcCB0124301.10, JcCB0128761.10, JcCB0176301.20, JcCB0185851.10, JcCB0186071.10, JcCB0189931.10, JcCB0206681.10, JcCB0217351.10, JcCB0224601.10, JcCB0234681.10, JcCB0236701.10, JcCB0270961.10, JcCB0274991.10, JcCB0279091.10, JcCB0284961.10, JcCB0290191.10, JcCB0293081.10, JcCB0294021.10, JcCB0331501.10, JcCB0353461.10, JcCB0389821.10, JcCB0456461.10, JcCB0461591.10, JcCB0575821.10, JcCB0691211.10, JcCB0703071.10, JcCB0747431.10, JcCB0902161.10, JcCB0982161.10